# Protein modification > cysteine disulfide formation > mitochondrion > disulfide carrier protein (MIA40)

Organism: Citrus clementina
Source: MapMan bin assignment (PLAZA 5.0)

Genes assigned to this bin (1):
- LOC18050669 (mitochondrial intermembrane space import and assembly protein 40 homolog)

Identifier: 18.12.3.2
Parent bin: Protein modification > cysteine disulfide formation > mitochondrion
